AGORA2 Klebsiella pneumoniae CHS153: Vitamin B6 metabolism
Organism: Klebsiella pneumoniae CHS153
13 reactions and 13 genes.
Reactions are grouped by the subsystem they have in other AGORA2 strains.

- D-Erythrose 4-phosphate + Water + Nicotinamide adenine dinucleotide ⇌ 4-Phospho-D-erythronate + 2 proton + Nicotinamide adenine dinucleotide - reduced in the cytoplasm. Erythrose 4-phosphate dehydrogenase (EC 1.2.1.72), encoded by Klebsiella_pneumoniae_CHS153__.RAST.CDS.689 or Klebsiella_pneumoniae_CHS153__.RAST.CDS.61 or Klebsiella_pneumoniae_CHS153__.RAST.CDS.305 or Klebsiella_pneumoniae_CHS153__.RAST.CDS.4532.
- 4-Phospho-D-erythronate + Nicotinamide adenine dinucleotide ⇌ proton + Nicotinamide adenine dinucleotide - reduced + 2-Oxo-3-hydroxy-4-phosphobutanoate in the cytoplasm. Erythronate 4-phosphate (4per) dehydrogenase (EC 1.1.1.290), encoded by Klebsiella_pneumoniae_CHS153__.RAST.CDS.3813.
- L-glutamate + 2-Oxo-3-hydroxy-4-phosphobutanoate ⇌ 2-Oxoglutarate + O-Phospho-4-hydroxy-L-threonine in the cytoplasm. O-Phospho-4-hydroxy-L-threonine:2-oxoglutarate aminotransferase (EC 2.6.1.52), encoded by Klebsiella_pneumoniae_CHS153__.RAST.CDS.940.
- Water + O-Phospho-4-hydroxy-L-threonine → 4-Hydroxy-L-threonine + hydrogenphosphate in the cytoplasm. 4-Hydroxy-L-threonine synthase (EC 4.2.3.1), encoded by Klebsiella_pneumoniae_CHS153__.RAST.CDS.1919.
- Nicotinamide adenine dinucleotide + O-Phospho-4-hydroxy-L-threonine ⇌ 2-Amino-3-oxo-4-phosphonooxybutyrate + proton + Nicotinamide adenine dinucleotide - reduced in the cytoplasm. NAD-dependent threonine 4-phosphate dehydrogenase (EC 1.1.1.262), encoded by Klebsiella_pneumoniae_CHS153__.RAST.CDS.150 or Klebsiella_pneumoniae_CHS153__.RAST.CDS.1966.
- 3-Amino-2-oxopropyl phosphate + 1-deoxy-D-xylulose 5-phosphate → 2 Water + proton + Pyridoxine 5-phosphate + hydrogenphosphate in the cytoplasm. pyridoxine 5-phosphate synthase (EC 2.6.99.2), encoded by Klebsiella_pneumoniae_CHS153__.RAST.CDS.4046.
- O2 + Pyridoxine 5-phosphate → Hydrogen peroxide + Pyridoxal 5-phosphate in the cytoplasm. Pyridoxine 5-Phosphate Oxidase (EC 1.4.3.5), encoded by Klebsiella_pneumoniae_CHS153__.RAST.CDS.2912.
- Nicotinamide adenine dinucleotide + Pyridoxine 5-phosphate → proton + Nicotinamide adenine dinucleotide - reduced + Pyridoxal 5-phosphate in the cytoplasm. pyridoxine 5-phosphate oxidase (anaerboic (EC 1.4.3.5), no gene assigned.
- Glyceraldehyde 3-phosphate + L-glutamine + D-ribulose 5-phosphate(2-) → L-glutamate + 3 Water + proton + hydrogenphosphate + Pyridoxal 5-phosphate in the cytoplasm. Pyridoxine biosynthesis glutamine amidotransferase (EC 2.4.2.-), no gene assigned.
- ATP + Pyridoxamine → ADP + proton + Pyridoxamine 5-phosphate in the cytoplasm. Pyridoxamine Kinase (EC 2.7.1.35), encoded by Klebsiella_pneumoniae_CHS153__.RAST.CDS.2910 or Klebsiella_pneumoniae_CHS153__.RAST.CDS.3866.
- Water + O2 + Pyridoxamine 5-phosphate → Hydrogen peroxide + Ammonium + Pyridoxal 5-phosphate in the cytoplasm. Pyridoxamine 5-Phosphate Oxidase (EC 1.4.3.5), encoded by Klebsiella_pneumoniae_CHS153__.RAST.CDS.2912.
- ATP + Pyridoxal → ADP + proton + Pyridoxal 5-phosphate in the cytoplasm. Pyridoxal Kinase (EC 2.7.1.35), encoded by Klebsiella_pneumoniae_CHS153__.RAST.CDS.2910 or Klebsiella_pneumoniae_CHS153__.RAST.CDS.3866.
- ATP + Pyridoxine → ADP + proton + Pyridoxine 5-phosphate in the cytoplasm. Pyridoxine Kinase (EC 2.7.1.35), encoded by Klebsiella_pneumoniae_CHS153__.RAST.CDS.2910 or Klebsiella_pneumoniae_CHS153__.RAST.CDS.3866.

Genes: Klebsiella_pneumoniae_CHS153__.RAST.CDS.1919, Klebsiella_pneumoniae_CHS153__.RAST.CDS.689, Klebsiella_pneumoniae_CHS153__.RAST.CDS.61, Klebsiella_pneumoniae_CHS153__.RAST.CDS.305, Klebsiella_pneumoniae_CHS153__.RAST.CDS.4532, Klebsiella_pneumoniae_CHS153__.RAST.CDS.940, Klebsiella_pneumoniae_CHS153__.RAST.CDS.2912, Klebsiella_pneumoniae_CHS153__.RAST.CDS.4046, Klebsiella_pneumoniae_CHS153__.RAST.CDS.3813, Klebsiella_pneumoniae_CHS153__.RAST.CDS.150, Klebsiella_pneumoniae_CHS153__.RAST.CDS.1966, Klebsiella_pneumoniae_CHS153__.RAST.CDS.2910, Klebsiella_pneumoniae_CHS153__.RAST.CDS.3866